Flp/Tad pili in Solibacillus silvestris StLB046

Genome GCF_000271325.1 (Bacilli); 1 of 12 orthologous groups present.

- TadD, Flp/Tad pilus assembly pilotin TadD, contains TPR repeats (COG5010): SSIL_RS04065 (WP_014822773.1, 508 aa)
Not found in this genome: CpaA (COG4960), CpaB (COG3745), CpaC (COG4964), CpaE (COG4963), CpaF (COG4962), Flp (COG3847), RcpB (COG6008), TadB (COG4965), TadC (COG2064), TadE (COG4961), TadF (COG6007)
